One subsystem of EMBL GEMs Cellulophaga lytica DSM 7489, a genome-scale metabolic model of Cellulophaga lytica DSM 7489: 23 reactions and 20 genes.
The model file names no subsystems; reactions are grouped by the subsystem or pathway that their identifiers have in BiGG, VMH, KEGG or MetaCyc, so a group may be only a fragment of its pathway.

reaction | equation | compartment | EC | gene rule | PMID
Adenylosuccinate synthase | L-Aspartate + GTP + IMP => N6-(1,2-Dicarboxyethyl)-AMP + GDP + 2 H+ + Phosphate | cytosol | 6.3.4.4 | CELLY_RS01380 [WP_013619862_1] | -
Adenylsuccinate lyase | N6-(1,2-Dicarboxyethyl)-AMP <=> AMP + Fumarate | cytosol | 4.3.2.2 | purB [WP_013619728_1] | -
Adenylosuccinate lyase | (S)-2-[5-Amino-1-(5-phospho-D-ribosyl)imidazole-4-carboxamido]succinate <=> 5-Amino-1-(5-Phospho-D-ribosyl)imidazole-4-carboxamide + Fumarate | cytosol | 4.3.2.2 | purB [WP_013619728_1] | -
Phosphoribosylaminoimidazolecarboxamide formyltransferase | 10-Formyltetrahydrofolate + 5-Amino-1-(5-Phospho-D-ribosyl)imidazole-4-carboxamide <=> 5-Formamido-1-(5-phospho-D-ribosyl)imidazole-4-carboxamide + 5,6,7,8-Tetrahydrofolate | cytosol | 2.1.2.3 | purH [WP_013620355_1] | -
IMP cyclohydrolase | H2O + IMP <=> 5-Formamido-1-(5-phospho-D-ribosyl)imidazole-4-carboxamide | cytosol | 3.5.4.10 | purH [WP_013620355_1] | -
Phosphoribosylglycinamide formyltransferase | 10-Formyltetrahydrofolate + N1-(5-Phospho-D-ribosyl)glycinamide <=> N2-Formyl-N1-(5-phospho-D-ribosyl)glycinamide + H+ + 5,6,7,8-Tetrahydrofolate | cytosol | 2.1.2.2 | purN [WP_013620827_1] | -
Phosphoribosylformylglycinamidine synthase | ATP + N2-Formyl-N1-(5-phospho-D-ribosyl)glycinamide + L-Glutamine + H2O => ADP + 2-(Formamido)-N1-(5-phospho-D-ribosyl)acetamidine + L-Glutamate + H+ + Phosphate | cytosol | 6.3.5.3 | purL [WP_042257449_1] | -
Phosphoribosylaminoimidazole synthase | ATP + 2-(Formamido)-N1-(5-phospho-D-ribosyl)acetamidine => ADP + 5-amino-1-(5-phospho-D-ribosyl)imidazole + 2 H+ + Phosphate | cytosol | 6.3.3.1 | CELLY_RS01975 [WP_013619977_1] or purD [WP_013620936_1] | -
Aspartate carbamoyltransferase | L-Aspartate + Carbamoyl phosphate => N-Carbamoyl-L-aspartate + H+ + Phosphate | cytosol | 2.1.3.2 | CELLY_RS00865 [WP_013619759_1] | -
Dihydroorotase | (S)-Dihydroorotate + H2O <=> N-Carbamoyl-L-aspartate + H+ | cytosol | 3.5.2.3 | CELLY_RS04975 [WP_013620568_1] or CELLY_RS13785 [WP_013622301_1] | -
CTP synthase (glutamine) | ATP + L-Glutamine + H2O + UTP => ADP + CTP + L-Glutamate + 2 H+ + Phosphate | cytosol | 6.3.4.2 | CELLY_RS01085 [WP_013619803_1] | -
Dihydoorotic acid dehydrogenase (quinone8) | (S)-Dihydroorotate + Ubiquinone-8 => Orotate + Ubiquinol-8 | cytosol | - | CELLY_RS00605 [WP_013619707_1] | -
Orotate phosphoribosyltransferase | Orotidine 5'-phosphate + Diphosphate <=> Orotate + 5-Phospho-alpha-D-ribose 1-diphosphate | cytosol | 2.4.2.10 | pyrE [WP_013620152_1] | -
Glutamine phosphoribosyldiphosphate amidotransferase | L-Glutamine + H2O + 5-Phospho-alpha-D-ribose 1-diphosphate => L-Glutamate + Diphosphate + 5-Phospho-beta-D-ribosylamine | cytosol | 2.4.2.14 | CELLY_RS06275 [WP_013620824_1] | -
Phosphoribosylglycinamide synthase | ATP + Glycine + 5-Phospho-beta-D-ribosylamine <=> ADP + N1-(5-Phospho-D-ribosyl)glycinamide + H+ + Phosphate | cytosol | 6.3.4.13 | purD [WP_013620936_1] | -
Dihydroorotic acid (menaquinone-8) | (S)-Dihydroorotate + Menaquinone 8 => Menaquinol 8 + Orotate | cytosol | - | CELLY_RS00605 [WP_013619707_1] | -
Dihydoorotic acid dehydrogenase  irreversible | (S)-Dihydroorotate + O2 => Hydrogen peroxide + Orotate | cytosol | 1.3.99.11 | CELLY_RS00605 [WP_013619707_1] | -
IMP dehydrogenase | H2O + IMP + NAD+ => H+ + NADH + Xanthosine 5'-phosphate | cytosol | 1.1.1.205 | guaB [WP_013619697_1] or CELLY_RS10365 [WP_013621628_1] | -
GMP synthase | ATP + Ammonium + Xanthosine 5'-phosphate => AMP + GMP + 2 H+ + Diphosphate | cytosol | 6.3.5.2 | guaA [WP_013619808_1] | -
Guanylate kinase  GMPdATP | DATP + GMP <=> DADP + GDP | cytosol | 2.7.4.8 | gmk [WP_013621228_1] | -
GMP synthase | ATP + L-Glutamine + H2O + Xanthosine 5'-phosphate => AMP + L-Glutamate + GMP + 2 H+ + Diphosphate | cytosol | 6.3.5.2 | guaA [WP_013619808_1] | -
Orotidine-5'-phosphate decarboxylase | H+ + Orotidine 5'-phosphate => CO2 + UMP | cytosol | 4.1.1.23 | pyrF [WP_013619970_1] | -
Phosphoribosylaminoimidazolesuccinocarboxamide synthase | 5-amino-1-(5-phospho-D-ribosyl)imidazole-4-carboxylate + L-Aspartate + ATP => (S)-2-[5-Amino-1-(5-phospho-D-ribosyl)imidazole-4-carboxamido]succinate + ADP + H+ + Phosphate | cytosol | 6.3.2.6 | CELLY_RS16035 [WP_013622756_1] | -

Subsystem: Purine and Pyrimidine Biosynthesis